1-deoxy-D-xylulose 5-phosphate biosynthesis in Trabulsiella guamensis ATCC 49490

Class: Metabolic intermediate biosynthesis. Proteins placed by automatic annotation (unreviewed entries).

Sub-pathway: 1-deoxy-D-xylulose 5-phosphate from D-glyceraldehyde 3-phosphate and pyruvate
Step 1 of 1: 1-deoxy-D-xylulose-5-phosphate synthase (EC 2.2.1.7). Genes: dxs (GTGU_01349, A0A085AEL4)
  D-glyceraldehyde 3-phosphate + pyruvate + H(+) = 1-deoxy-D-xylulose 5-phosphate + CO2 [RHEA:12605]
